Thiamine metabolism - Acinetobacter junii
KEGG pathway ajn00730
Organism: Acinetobacter junii (Prokaryotes > Bacteria > other Gammaproteobacteria > Acinetobacter)
Projected from a reference pathway through KEGG orthologs, so not all of it need apply to this organism.
Only part of this genome's gene assignments is listed here.
Class: Metabolism > Metabolism of cofactors and vitamins

## Reactions
* 1-Deoxy-D-xylulose 5-phosphate + Iminoglycine + Thiocarboxy-[sulfur-carrier protein] => 2-[(2R,5Z)-2-Carboxy-4-methylthiazol-5(2H)-ylidene]ethyl phosphate. 1-Deoxy-D-xylulose 5-phosphate + Iminoglycine + Thiocarboxy-[sulfur-carrier protein] <=> 2-[(2R,5Z)-2-Carboxy-4-methylthiazol-5(2H)-ylidene]ethyl phosphate + Sulfur-carrier protein + 2 H2O (R10247, EC 2.8.1.10). Catalysed by thiazole synthase: BVL33_10625.
* Thiamin diphosphate => Thiamin triphosphate. Thiamin diphosphate + ADP <=> Thiamin triphosphate + AMP (R11319, EC 2.7.4.3). Catalysed by adenylate kinase: BVL33_12815.
* D-Glyceraldehyde 3-phosphate + Pyruvate => 1-Deoxy-D-xylulose 5-phosphate. Pyruvate + D-Glyceraldehyde 3-phosphate <=> 1-Deoxy-D-xylulose 5-phosphate + CO2 (R05636, EC 2.2.1.7). Catalysed by 1-deoxy-D-xylulose-5-phosphate synthase: BVL33_03240.
* [Enzyme]-cysteine + L-Cysteine => [Enzyme]-S-sulfanylcysteine. [Enzyme]-cysteine + L-Cysteine <=> [Enzyme]-S-sulfanylcysteine + L-Alanine (R07460, EC 2.8.1.7). Catalysed by cysteine desulfurase: BVL33_11805.
